MapMan bin: Solute transport > carrier-mediated transport
Species: Ananas comosus
Database: MapMan bin assignment (PLAZA 5.0)
Identifier: 24.2
Parent bin: Solute transport
Child terms with annotated genes: Solute transport > carrier-mediated transport > DMT superfamily (92); Solute transport > carrier-mediated transport > OPT family (15); Solute transport > carrier-mediated transport > ZIP family (34); Solute transport > carrier-mediated transport > VIT family (7); Solute transport > carrier-mediated transport > solute transporter (MTCC) (60); Solute transport > carrier-mediated transport > maltose transporter (MEX) (2); Solute transport > carrier-mediated transport > anion channel / anion:proton antiporter (CLC) (9); Solute transport > carrier-mediated transport > nucleoside transporter (ENT) (2); Solute transport > carrier-mediated transport > phosphate transporter (PHT2) (1); Solute transport > carrier-mediated transport > glycerate:glycolate transporter (PLGG1) (1); Solute transport > carrier-mediated transport > potassium/sodium cation transporter (HKT) (1); Solute transport > carrier-mediated transport > MFS superfamily (161); Solute transport > carrier-mediated transport > manganese/calcium cation transporter (BICAT) (6); Solute transport > carrier-mediated transport > fatty acid transporter (FAX) (2); Solute transport > carrier-mediated transport > MPC pyruvate carrier complex (4); Solute transport > carrier-mediated transport > plastidial nitrite transporter (NITR2) (1); Solute transport > carrier-mediated transport > plastidial iron permease (PIC1) (1); Solute transport > carrier-mediated transport > choline transporter (CHER/CTL1) (1); Solute transport > carrier-mediated transport > APC superfamily (114); Solute transport > carrier-mediated transport > MOP superfamily (49); Solute transport > carrier-mediated transport > BART superfamily (26); Solute transport > carrier-mediated transport > TOC superfamily (27); Solute transport > carrier-mediated transport > IT superfamily (11); Solute transport > carrier-mediated transport > CPA superfamily (24); Solute transport > carrier-mediated transport > CDF superfamily (29)

Solute transport > carrier-mediated transport > DMT superfamily (92):
Aco000244, Aco000479, Aco000612, Aco001259, Aco001487, Aco003469, Aco003780, Aco004051, Aco004691, Aco005767, Aco006247, Aco007726, Aco008441, Aco008837, Aco009063, Aco009809, Aco010241, Aco010898, Aco011141, Aco011314, Aco011411, Aco013547, Aco013587, Aco014337, Aco014530,
Aco014956, Aco016031, Aco017491, Aco017683, Aco017786, Aco018163, Aco018829, Aco018918, Aco020542, Aco020935, Aco021272, Aco021276, Aco021475, Aco021825, Aco022173, Aco022414, Aco023200, Aco025059, Aco025061, Aco026532, Aco026799, Aco027398, Aco027981, Aco029835, Aco029951,
Aco031019, LOC109704522, LOC109707266, LOC109707480, LOC109707624, LOC109708117, LOC109708138, LOC109708143, LOC109709218, LOC109709478, LOC109709642, LOC109710083, LOC109711092, LOC109711278, LOC109711494, LOC109711693, LOC109712130, LOC109712258, LOC109713722, LOC109714439, LOC109716537, LOC109718022, LOC109718185, LOC109719093, LOC109719101,
LOC109719105, LOC109720195, LOC109720304, LOC109720451, LOC109721617, LOC109722417, LOC109723219, LOC109723991, LOC109725057, LOC109725405, LOC109725659, LOC109725979, LOC109726987, LOC109727066, LOC109727853, LOC109728450, LOC109728592

Solute transport > carrier-mediated transport > OPT family (15):
Aco003065, Aco003069, Aco004824, Aco007552, Aco009424, Aco012966, Aco012967, Aco013981, Aco019098, LOC109703470, LOC109706666, LOC109708088, LOC109712854, LOC109720846, LOC109726448

Solute transport > carrier-mediated transport > ZIP family (34):
Aco001363, Aco002080, Aco003786, Aco007460, Aco009919, Aco015217, Aco015218, Aco015219, Aco016222, Aco016703, Aco017494, Aco018327, Aco019086, Aco020398, Aco021129, Aco021637, Aco024920, Aco025394, Aco030309, Aco031414, Aco031815, LOC109705804, LOC109709569, LOC109709735, LOC109711055,
LOC109712417, LOC109712792, LOC109714863, LOC109718848, LOC109719411, LOC109719678, LOC109724866, LOC109725191, LOC109727797

Solute transport > carrier-mediated transport > VIT family (7):
Aco003176 LOC109719152 LOC109725606 LOC109727643 Aco016267 Aco029280 Aco031822

Solute transport > carrier-mediated transport > solute transporter (MTCC) (60):
Aco000792, Aco001394, Aco002444, Aco003899, Aco004321, Aco005764, Aco006076, Aco006809, Aco009014, Aco009648, Aco009740, Aco010398, Aco010739, Aco011016, Aco011069, Aco012934, Aco013674, Aco014265, Aco014350, Aco015079, Aco015195, Aco016036, Aco016854, Aco018815, Aco020617,
Aco021493, Aco023600, Aco024150, Aco026824, Aco027972, LOC109704604, LOC109707762, LOC109708298, LOC109709223, LOC109709492, LOC109709543, LOC109710427, LOC109710631, LOC109711208, LOC109711779, LOC109712095, LOC109712208, LOC109712630, LOC109713319, LOC109713934, LOC109715550, LOC109717396, LOC109718061, LOC109718112, LOC109719084,
LOC109719313, LOC109719346, LOC109721241, LOC109721800, LOC109722364, LOC109724051, LOC109724426, LOC109725542, LOC109727361, LOC109728966

Solute transport > carrier-mediated transport > maltose transporter (MEX) (2):
Aco016022, Aco017242

Solute transport > carrier-mediated transport > anion channel / anion:proton antiporter (CLC) (9):
- Aco003704
- Aco006434
- Aco007981
- Aco011264
- Aco017096
- Aco021166
- LOC109703996 (putative chloride channel-like protein CLC-g)
- LOC109706549 (chloride channel protein CLC-f)
- LOC109725673 (chloride channel protein CLC-f-like)

Solute transport > carrier-mediated transport > nucleoside transporter (ENT) (2):
Aco009126, LOC109710144

Solute transport > carrier-mediated transport > phosphate transporter (PHT2) (1):
LOC109723112

Solute transport > carrier-mediated transport > glycerate:glycolate transporter (PLGG1) (1):
- LOC109713946 (plastidal glycolate/glycerate translocator 1, chloroplastic)

Solute transport > carrier-mediated transport > potassium/sodium cation transporter (HKT) (1):
- Aco008305

Solute transport > carrier-mediated transport > MFS superfamily (161):
Aco000075, Aco000269, Aco000438, Aco001011, Aco001197, Aco002812, Aco003000, Aco003350, Aco003465, Aco004135, Aco004425, Aco004542, Aco005293, Aco005379, Aco005808, Aco006031, Aco006192, Aco006563, Aco007359, Aco007397, Aco007400, Aco007480, Aco007894, Aco008222, Aco008223,
Aco008470, Aco008491, Aco008802, Aco009281, Aco009368, Aco010201, Aco010249, Aco010424, Aco011111, Aco011119, Aco011226, Aco011229, Aco011230, Aco011231, Aco011795, Aco011988, Aco012081, Aco012247, Aco012869, Aco013262, Aco013388, Aco014002, Aco014065, Aco014143, Aco014376,
Aco014753, Aco014914, Aco015097, Aco015264, Aco015378, Aco015392, Aco015555, Aco015601, Aco016336, Aco017005, Aco017009, Aco017042, Aco017280, Aco017716, Aco017717, Aco018154, Aco018521, Aco018778, Aco018844, Aco018924, Aco019044, Aco019696, Aco019806, Aco019942, Aco020089,
Aco020771, Aco021163, Aco022583, Aco023202, Aco024297, Aco025233, Aco026088, Aco026737, Aco026982, Aco027167, Aco027168, Aco028726, Aco028869, Aco029793, LOC109703991, LOC109705252, LOC109706529, LOC109707269, LOC109707314, LOC109707371, LOC109707460, LOC109707478, LOC109707608, LOC109707752, LOC109707777,
LOC109707931, LOC109707936, LOC109708225, LOC109708331, LOC109708566, LOC109708573, LOC109708611, LOC109709053, LOC109709180, LOC109709232, LOC109709238, LOC109709560, LOC109709682, LOC109710357, LOC109711481, LOC109712284, LOC109712433, LOC109713200, LOC109713301, LOC109713419, LOC109713738, LOC109713941, LOC109715036, LOC109715082, LOC109715092,
LOC109715636, LOC109715667, LOC109715907, LOC109716264, LOC109716894, LOC109717511, LOC109717779, LOC109717931, LOC109718312, LOC109718670, LOC109719034, LOC109719091, LOC109719161, LOC109719310, LOC109719868, LOC109720147, LOC109720465, LOC109720885, LOC109721144, LOC109721718, LOC109723208, LOC109723244, LOC109725394, LOC109725793, LOC109725869,
LOC109725928, LOC109726086, LOC109726496, LOC109726571, LOC109726972, LOC109727624, LOC109727821, LOC109728758, LOC109728941, LOC109728946, LOC109729076

Solute transport > carrier-mediated transport > manganese/calcium cation transporter (BICAT) (6):
- Aco004577
- Aco010728
- Aco019855
- Aco029036
- LOC109703619 (GDT1-like protein 2, chloroplastic)
- LOC109725351 (GDT1-like protein 5)

Solute transport > carrier-mediated transport > fatty acid transporter (FAX) (2):
- Aco010484
- LOC109706811 (protein FATTY ACID EXPORT 2, chloroplastic-like)

Solute transport > carrier-mediated transport > MPC pyruvate carrier complex (4):
- Aco020971
- Aco020973
- LOC109713728 (mitochondrial pyruvate carrier 3-like)
- LOC109723131 (mitochondrial pyruvate carrier 1)

Solute transport > carrier-mediated transport > plastidial nitrite transporter (NITR2) (1):
- Aco017438

Solute transport > carrier-mediated transport > plastidial iron permease (PIC1) (1):
LOC109718812

Solute transport > carrier-mediated transport > choline transporter (CHER/CTL1) (1):
Aco010290

Solute transport > carrier-mediated transport > APC superfamily (114):
- Aco000206
- Aco000444
- Aco000686
- Aco000969
- Aco001103
- Aco001322
- Aco001955
- Aco002275
- Aco002435
- Aco002630
- Aco002910
- Aco003005
- Aco003343
- Aco004104
- Aco004252
- Aco005442
- Aco006570
- Aco006603
- Aco006627
- Aco007912
- Aco008109
- Aco008175
- Aco008356
- Aco008379
- Aco008414
- Aco010408
- Aco010983
- Aco011134
- Aco011285
- Aco011322
- Aco011939
- Aco012111
- Aco012601
- Aco012699
- Aco015281
- Aco015309
- Aco016187
- Aco017755
- Aco017944
- Aco018511
- Aco022810
- Aco023705
- Aco024025
- Aco024200
- Aco024651
- Aco025743
- Aco027635
- Aco027864
- Aco028377
- Aco028378
- Aco030677
- Aco031884
- LOC109703529 (nucleobase-ascorbate transporter 2-like)
- LOC109706850 (probable potassium transporter 17)
- LOC109707373 (lysine histidine transporter-like 8)
- LOC109707419 (probable polyamine transporter At3g13620)
- LOC109707865 (cationic amino acid transporter 6, chloroplastic-like)
- LOC109708173 (cationic amino acid transporter 9, chloroplastic)
- LOC109708174 (purine-uracil permease NCS1-like)
- LOC109708268 (amino acid permease 4-like)
- LOC109708359 (adenine/guanine permease AZG1-like)
- LOC109708730 (probable potassium transporter 14)
- LOC109708818 (probable potassium transporter 2)
- LOC109709327 (cation-chloride cotransporter 1)
- LOC109710082 (proline transporter 1-like)
- LOC109710111 (lysine histidine transporter 1-like)
- LOC109710652 (cationic amino acid transporter 5-like)
- LOC109710868 (amino acid permease 4-like)
- LOC109711145 (potassium transporter 25-like)
- LOC109711316 (vacuolar amino acid transporter 1-like)
- LOC109711648 (sodium-coupled neutral amino acid transporter 2-like)
- LOC109712955 (amino acid permease 6)
- LOC109712967 (nucleobase-ascorbate transporter 3)
- LOC109713099 (metal transporter Nramp6-like)
- LOC109714010 (urea-proton symporter DUR3)
- LOC109715369 (metal transporter Nramp2-like)
- LOC109715703 (probable polyamine transporter At3g19553)
- LOC109715868 (cationic amino acid transporter 1)
- LOC109715947 (cationic amino acid transporter 5)
- LOC109715993 (molybdate transporter 2)
- LOC109716353 (boron transporter 4-like)
- LOC109716780 (purine-uracil permease NCS1-like)
- LOC109716795 (cationic amino acid transporter 5-like)
- LOC109717221 (probable sulfate transporter 3.5)
- LOC109717222 (probable GABA transporter 2)
- LOC109717674 (vacuolar amino acid transporter 1-like)
- LOC109718206 (probable proline transporter 2)
- LOC109718314 (metal transporter Nramp2-like)
- LOC109718860 (sulfate transporter 1.2-like)
- LOC109719233 (vacuolar amino acid transporter 1-like)
- LOC109719406 (auxin transporter-like protein 1)
- LOC109719819 (sulfate transporter 4.1, chloroplastic-like)
- LOC109720417 (probable sodium-coupled neutral amino acid transporter 6)
- LOC109720599 (nucleobase-ascorbate transporter 6-like)
- LOC109721057 (purine-uracil permease NCS1-like)
- LOC109721273 (low affinity sulfate transporter 3-like)
- LOC109721400 (lysine histidine transporter-like 8)
- LOC109721415 (cationic amino acid transporter 3, mitochondrial-like)
- LOC109722746 (potassium transporter 5-like)
- LOC109722877 (adenine/guanine permease AZG2)
- LOC109723015 (auxin transporter-like protein 3)
- LOC109723086 (vacuolar amino acid transporter 1)
- LOC109723293 (cationic amino acid transporter 6, chloroplastic-like)
- LOC109723549 (amino acid permease 3)
- LOC109723674 (probable proline transporter 2)
- LOC109723711 (adenine/guanine permease AZG1)
- LOC109725114 (potassium transporter 5-like)
- LOC109725330 (amino acid transporter ANTL1-like)
- LOC109725905 (probable polyamine transporter At1g31830)
- LOC109726089 (amino acid transporter ANT1)
- LOC109728049 (probable sodium-coupled neutral amino acid transporter 6)
- LOC109728657 (nucleobase-ascorbate transporter LPE1-like)
- LOC109728722 (sodium-coupled neutral amino acid transporter 2-like)
- LOC109729022 (molybdate transporter 1-like)

Solute transport > carrier-mediated transport > MOP superfamily (49):
Aco000270, Aco000295, Aco000561, Aco001257, Aco001258, Aco004052, Aco004960, Aco006867, Aco008583, Aco009181, Aco009960, Aco010227, Aco010492, Aco010493, Aco012403, Aco012627, Aco012668, Aco013044, Aco013747, Aco013799, Aco015177, Aco015888, Aco017604, Aco017866, Aco017959,
Aco018540, Aco020724, Aco020891, Aco020898, Aco021840, Aco024411, Aco028105, Aco028659, Aco029670, Aco029923, Aco031369, LOC109707224, LOC109708102, LOC109708764, LOC109709124, LOC109710023, LOC109710671, LOC109713856, LOC109715045, LOC109715046, LOC109715619, LOC109715894, LOC109716650, LOC109721183

Solute transport > carrier-mediated transport > BART superfamily (26):
- Aco004588
- LOC109718822 (probable auxin efflux carrier component 9)
- Aco017386
- LOC109718422 (probable auxin efflux carrier component 9)
- LOC109726469 (probable sodium/metabolite cotransporter BASS3, chloroplastic)
- Aco024262
- Aco007145
- Aco002898
- LOC109710455 (protein PIN-LIKES 2-like)
- LOC109712663 (probable sodium/metabolite cotransporter BASS1, chloroplastic)
- Aco011298
- Aco007794
- LOC109727669 (protein PIN-LIKES 7-like)
- LOC109709518 (protein PIN-LIKES 6-like)
- Aco011923
- Aco012663
- Aco005710
- Aco000734
- LOC109722339 (probable sodium/metabolite cotransporter BASS2, chloroplastic)
- Aco013144
- Aco019511
- LOC109720213 (auxin efflux carrier component 2-like)
- Aco024698
- LOC109717375 (auxin efflux carrier component 3a-like)
- Aco026216
- LOC109726154 (probable sodium/metabolite cotransporter BASS1, chloroplastic)

Solute transport > carrier-mediated transport > TOC superfamily (27):
Aco005793, Aco000275, Aco006346, Aco002028, LOC109725827, Aco010775, LOC109722160, LOC109729036, LOC109717722, Aco022142, Aco006155, LOC109710588, Aco015877, LOC109716724, LOC109723713, LOC109723368, Aco016039, Aco006347, LOC109726183, Aco006817, Aco010708, Aco005009, LOC109709226, Aco006156, Aco012684,
Aco016508, LOC109710404

Solute transport > carrier-mediated transport > IT superfamily (11):
Aco006407 LOC109707169 Aco031207 Aco020897 Aco031160 LOC109712132 Aco012723 LOC109726994 LOC109727225 Aco008895 LOC109706698

Solute transport > carrier-mediated transport > CPA superfamily (24):
- Aco001941
- Aco002600
- Aco003126
- Aco007085
- Aco009166
- Aco010957
- Aco012264
- Aco012506
- Aco016583
- Aco017097
- Aco026583
- LOC109706499 (sodium/hydrogen exchanger 7)
- LOC109710495 (K(+) efflux antiporter 6-like)
- LOC109711747 (sodium/hydrogen exchanger 4)
- LOC109712750 (K(+) efflux antiporter 3, chloroplastic)
- LOC109716594 (cation/H(+) antiporter 28-like)
- LOC109719194 (cation/H(+) antiporter 19-like)
- LOC109719255 (cation/H(+) antiporter 28-like)
- LOC109719440 (sodium/hydrogen exchanger 2-like)
- LOC109719977 (cation/H(+) antiporter 19-like)
- LOC109727086 (K(+) efflux antiporter 2, chloroplastic)
- LOC109727924 (cation/H(+) antiporter 19-like)
- LOC109728295 (sodium/hydrogen exchanger 1-like)
- LOC109728347 (cation/H(+) antiporter 15)

Solute transport > carrier-mediated transport > CDF superfamily (29):
Aco000987 Aco001889 Aco002620 Aco004003 Aco004289 Aco004290 Aco005176 Aco009205 Aco011621 Aco012188 Aco015367 Aco015925 Aco020084 Aco021011 Aco021330 Aco026436 Aco027661 Aco029123 LOC109706911 LOC109709303 LOC109710395 LOC109713520 LOC109715986 LOC109716367 LOC109718816
LOC109719207 LOC109719272 LOC109719427 LOC109721176
